Tricarboxylic acid cycle in Neisseria wadsworthii 9715

Class: Carbohydrate metabolism. Proteins placed by automatic annotation (unreviewed entries).

Sub-pathway: fumarate from succinate (eukaryal route)
Step 1 of 1: succinate dehydrogenase (EC 1.3.5.1). Genes: sdhA (HMPREF9370_1843, G4CRY3)
  a quinone + succinate = fumarate + a quinol [RHEA:40523]

Sub-pathway: isocitrate from oxaloacetate
Step 1 of 2: citrate synthase (unknown stereospecificity) (EC 2.3.3.16); citrate (Si)-synthase (EC 2.3.3.1). Genes: gltA (HMPREF9370_1846, G4CRY6)
  oxaloacetate + acetyl-CoA + H2O = citrate + CoA + H(+) [RHEA:16845]
Step 1 of 2: citrate synthase (unknown stereospecificity) (EC 2.3.3.16); citrate (Si)-synthase (EC 2.3.3.1); 2-methylcitrate synthase (EC 2.3.3.5). Genes: prpC (HMPREF9370_0241, G4CMD2)
  oxaloacetate + acetyl-CoA + H2O = citrate + CoA + H(+) [RHEA:16845]
  propanoyl-CoA + oxaloacetate + H2O = (2S,3S)-2-methylcitrate + CoA + H(+) [RHEA:23780]
Step 2 of 2: aconitate hydratase (EC 4.2.1.3); 2-methylisocitrate dehydratase (EC 4.2.1.99). Genes: acnB (HMPREF9370_1756, G4CRP6)
  citrate = D-threo-isocitrate [RHEA:10336]
  (2S,3R)-3-hydroxybutane-1,2,3-tricarboxylate = 2-methyl-cis-aconitate + H2O [RHEA:17941]

Not placed at a step:
Other members. Genes: sdhD (HMPREF9370_1842, G4CRY2)
